One subsystem of Path2Models BMID000000141232, a genome-scale metabolic model of Burkholderia vietnamiensis (strain G4 / LMG 22486): 56 reactions and 78 genes.
The model assigns no subsystems; reactions are grouped by the KEGG pathway of their KEGG reaction, so a group may be only a fragment of its pathway. Arrows are two-way because the pipeline did not curate directions.

reaction | equation | compartment | EC | gene rule | PMID
Bilirubin:oxygen oxidoreductase | 2 H2O + 2 biliverdin(2-) <=> dioxygen + 2 bilirubin(2-) | intracellular | 1.3.3.5 | Bcep1808_2599 | -
Coproporphyrinogen:oxygen oxidoreductase(decarboxylating) | 2 H(+) + dioxygen + coproporphyrinogen III(4-) <=> 2 CO(2) + 2 H2O + protoporphyrinogen(2-) | intracellular | 1.3.3.3 | Bcep1808_2381 or Bcep1808_0845 or Bcep1808_0912 or MetaCyc_GJNA_868_MONOMER or MetaCyc_GJNA_938_MONOMER or MetaCyc_GJNA_2449_MONOMER | -
coproporphyrinogen-III:S-adenosyl-L-methionine oxidoreductase(decarboxylating) | 2 CO(2) + 2 5'-deoxyadenosine + protoporphyrinogen(2-) + 2 L-methionine zwitterion <=> 2 S-adenosyl-L-methionine + coproporphyrinogen III(4-) | intracellular | 1.3.99.22 | Bcep1808_0845 or Bcep1808_0912 or Bcep1808_2381 or MetaCyc_GJNA_868_MONOMER or MetaCyc_GJNA_938_MONOMER | -
S-adenosyl-L-methionine:uroporphyrin-III C-methyltransferase | H(+) + 2 S-adenosyl-L-homocysteine + dihydrosirohydrochlorin <=> 2 S-adenosyl-L-methionine + uroporphyrinogen III(8-) | intracellular | 2.1.1.107 | Bcep1808_1599 or Bcep1808_2508 or Bcep1808_2553 or Bcep1808_5048 | -
S-adenosyl-L-methionine:cobalt-factor-II C20-methyltransferase | H(+) + S-adenosyl-L-homocysteine + cobalt-factor III <=> S-adenosyl-L-methionine + cobalt-sirohydrochlorin | intracellular | 2.1.1.151 | Bcep1808_1608 | -
R05809 | S-adenosyl-L-homocysteine + cobalt-precorrin 4 <=> S-adenosyl-L-methionine + cobalt-precorrin 3 | intracellular | 2.1.1.131 | Bcep1808_1607 | -
cobalt-precorrin-4 methyltransferase | H(+) + S-adenosyl-L-homocysteine + cobalt-precorrin 5 <=> S-adenosyl-L-methionine + cobalt-precorrin 4 | intracellular | 2.1.1.133 | Bcep1808_1614 | -
S-adenosyl-L-methionine:precorrin-4 C20-methyltransferase | H(+) + precorrin-3A(7-) + S-adenosyl-L-homocysteine <=> S-adenosyl-L-methionine + dihydrosirohydrochlorin | intracellular | 2.1.1.130 | Bcep1808_1608 | -
S-adenosyl-L-methionine:precorrin-3B C17-methyltransferase | 2 H(+) + precorrin-4(8-) + S-adenosyl-L-homocysteine <=> precorrin-3B(7-) + S-adenosyl-L-methionine | intracellular | 2.1.1.131 | Bcep1808_1607 | -
S-adenosyl-L-methionine:precorrin-4 C11 methyltransferase | H(+) + precorrin-5(8-) + S-adenosyl-L-homocysteine <=> precorrin-4(8-) + S-adenosyl-L-methionine | intracellular | 2.1.1.133 | Bcep1808_1614 or MetaCyc_GJNA_1660_MONOMER | -
S-Adenosyl-L-methionine:1-precorrin-6Y C5,15-methyltransferase (C-12-decarboxylating) | 2 H(+) + CO(2) + precorrin-8X(7-) + 2 S-adenosyl-L-homocysteine <=> 2 S-adenosyl-L-methionine + precorrin-6B | intracellular | 2.1.1.132 | Bcep1808_1611 or MetaCyc_GJNA_1657_MONOMER | -
S-adenosyl-L-methionine:cobalt-precorrin-5B (C1)-methyltransferase | 2 H(+) + S-adenosyl-L-homocysteine + cobalt-precorrin-6A <=> S-adenosyl-L-methionine + Cobalt-precorrin 5B | intracellular | 2.1.1.195 | Bcep1808_1612 | -
cobalt-precorrin 5A acylhydrolase | H(+) + acetaldehyde + Cobalt-precorrin 5B <=> 2 H(+) + H2O + cobalt-precorrin 5 | intracellular | 3.7.1.12 | Bcep1808_1598 or Bcep1808_1607 | -
S-adenosyl-L-methionine:magnesium-protoporphyrin-IX O-methyltransferase | S-adenosyl-L-homocysteine + magnesium-protoporphyrin IX 13-monomethyl ester <=> S-adenosyl-L-methionine + Mg-protoporphyrin | intracellular | 2.1.1.11 | - | -
Magnesium-protoporphyrin IX chelatase | H2O + ATP + Mg(2+) + Protoporphyrin <=> 3 H(+) + ADP + phosphate + Mg-protoporphyrin | intracellular | 6.6.1.1 | Bcep1808_1603 or MetaCyc_GJNA_3041_MONOMER or MetaCyc_GJNA_1649_MONOMER | -
precorrin-6Y:NADP+ oxidoreductase | H(+) + H(+) + precorrin-6A + NADPH <=> NADP(+) + precorrin-6B | intracellular | 1.3.1.54 | Bcep1808_1613 | -
L-glutamate-semialdehyde: NADP+ oxidoreductase(L-glutamyl-tRNA(Glu)-forming) | H(+) + NADPH + L-glutamyl-tRNA(Glu) <=> (S)-4-amino-5-oxopentanoic acid zwitterion + NADP(+) + tRNA(Glu) | intracellular | 1.2.1.70 | Bcep1808_0492 or MetaCyc_GJNA_507_MONOMER | -
(S)-4-Amino-5-oxopentanoate 4,5-aminomutase | 5-aminolevulinate <=> (S)-4-amino-5-oxopentanoic acid zwitterion | intracellular | 5.4.3.8 | Bcep1808_0878 or Bcep1808_3850 or MetaCyc_GJNA_902_MONOMER | -
R05812 | H(+) + cobalt-precorrin-6A + NADPH <=> NADP(+) + cobalt-dihydro-precorrin 6 | intracellular | 1.3.1.54 | Bcep1808_1613 | -
magnesium-protoporphyrin-IX 13-monomethyl ester,NADPH:oxygen oxidoreductase (hydroxylating) | H2O + NADP(+) + 131-hydroxy-magnesium-protoporphyrin IX 13-monomethyl ester <=> H(+) + dioxygen + NADPH + magnesium-protoporphyrin IX 13-monomethyl ester | intracellular | 1.14.13.81 | - | -
precorrin-3A,NADH:oxygen oxidoreductase (20-hydroxylating) | H(+) + NADH(2-) + precorrin-3A(7-) + dioxygen <=> precorrin-3B(7-) + H2O + NAD(+) | intracellular | 1.14.13.83 | Bcep1808_1610 | -
magnesium-protoporphyrin-IX 13-monomethyl ester,NADPH:oxygen oxidoreductase (hydroxylating) | 2 H2O + NADP(+) + 131-oxo-magnesium-protoporphyrin IX 13-monomethyl ester <=> H(+) + dioxygen + NADPH + 131-hydroxy-magnesium-protoporphyrin IX 13-monomethyl ester | intracellular | 1.14.13.81 | - | -
magnesium-protoporphyrin-IX 13-monomethyl ester,NADPH:oxygen oxidoreductase (hydroxylating) | 2 H2O + NADP(+) + divinyl protochlorophyllide a <=> H(+) + dioxygen + NADPH + 131-oxo-magnesium-protoporphyrin IX 13-monomethyl ester | intracellular | 1.14.13.81 | - | -
protoporphyrinogen-IX:oxygen oxidoreductase | 3 hydrogen peroxide + Protoporphyrin <=> protoporphyrinogen(2-) + 3 dioxygen | intracellular | 1.3.3.4 | - | -
Chlorophyllide-a:NADP+ 7,8-oxidoreductase | H(+) + NADPH + monovinyl protochlorophyllide a <=> NADP(+) + chlorophyllide a | intracellular | 1.3.1.33 | - | -
ATP-dependent ferredoxin:protochlorophyllide-a 7,8-oxidoreductase | reduced ferredoxin + 2 ATP + chlorophyllide a <=> oxidized ferredoxin + 2 ADP + 2 phosphate + monovinyl protochlorophyllide a | intracellular | 1.3.7.7 | - | -
chlorophyllide-a:NADP+ oxidoreductase | H(+) + NADPH + divinyl protochlorophyllide a <=> NADP(+) + monovinyl protochlorophyllide a | intracellular | 1.3.1.33, 1.3.1.75 | - | -
L-glutamate:tRNA(Glu) ligase (AMP-forming) | ATP + L-glutamate + tRNA(Glu) <=> diphosphate(3-) + AMP + L-glutamyl-tRNA(Glu) | intracellular | 6.1.1.17, 6.1.1.24 | Bcep1808_1962 or MetaCyc_GJNA_2019_MONOMER or MetaCyc_GJNA_2472_MONOMER | -
protoheme IX farnesyltransferase | H2O + heme b + Farnesyl diphosphate <=> diphosphate(3-) + ferroheme o | intracellular | 2.5.1.- | Bcep1808_2937 or MetaCyc_GJNA_3010_MONOMER | -
R07412 | ferroheme o <=> heme a | intracellular | - | Bcep1808_2938 | -
R05222 | H(+) + GTP + adenosylcobinamide phosphate(1-) <=> diphosphate(3-) + adenosylcobinamide-GDP | intracellular | 2.7.7.62 | Bcep1808_2531 or MetaCyc_GJNA_2601_MONOMER | -
R05223 | H(+) + GMP(3-) + adenosylcobalamin <=> adenosylcobinamide-GDP + alpha-ribazole | intracellular | 2.7.8.26 | Bcep1808_2536 or MetaCyc_GJNA_2606_MONOMER | -
R04594 | alpha-ribazole + phosphate <=> alpha-ribazole 5'-phosphate(2-) + H2O | intracellular | 3.1.3.73 | Bcep1808_2535 | -
Nicotinate-nucleotide:dimethylbenzimidazole phospho-D-ribosyltransferase | H(+) + alpha-ribazole 5'-phosphate(2-) + nicotinate <=> 5,6-dimethylbenzimidazole + nicotinate beta-D-ribonucleotide | intracellular | 2.4.2.21 | Bcep1808_2537 or MetaCyc_GJNA_2607_MONOMER | -
sirohydrochlorin cobalt-lyase | H(+) + cobalt-sirohydrochlorin <=> Co(2+) + sirohydrochlorin | intracellular | 4.99.1.3 | Bcep1808_2552 | -
hydrogenobyrinic-acid-a,c-diamide:cobalt cobalt-ligase (ADP-forming) | H2O + ATP + Co(2+) + hydrogenobyrinate a,c-diamide <=> 3 H(+) + ADP + phosphate + cob(II)yrinic acid a,c diamide(4-) | intracellular | 6.6.1.2 | Bcep1808_1602 or MetaCyc_GJNA_1648_MONOMER | -
cobyrinate:L-glutamine amido-ligase (ADP-forming) | 2 H(+) + 2 ADP + 2 L-glutamate + 2 phosphate + cob(II)yrinic acid a,c diamide(4-) <=> cob(II)yrinate(6-) + 2 H2O + 2 ATP + 2 L-glutamine zwitterion | intracellular | 6.3.5.11 | Bcep1808_1596 | -
R05814 | cob(II)yrinate(6-) <=> cobalt-precorrin-8X | intracellular | 5.4.1.2 | Bcep1808_1609 | -
R05224 | 2 H2O + 2 ATP + 2 L-glutamine zwitterion + hydrogenobyrinate <=> 2 H(+) + 2 ADP + 2 L-glutamate + 2 phosphate + hydrogenobyrinate a,c-diamide | intracellular | 6.3.5.9 | Bcep1808_1596 or MetaCyc_GJNA_7679_MONOMER or MetaCyc_GJNA_7463_MONOMER or MetaCyc_GJNA_7141_MONOMER or MetaCyc_GJNA_6886_MONOMER or MetaCyc_GJNA_5564_MONOMER or MetaCyc_GJNA_6592_MONOMER or MetaCyc_GJNA_3876_MONOMER or MetaCyc_GJNA_1642_MONOMER or MetaCyc_GJNA_2589_MONOMER or MetaCyc_GJNA_2598_MONOMER or MetaCyc_GJNA_2953_MONOMER | -
R05225 | 4 H(+) + 4 ADP + adenosylcobyrate + 4 L-glutamate + 4 phosphate <=> adenosylcob(III)yrinate a,c-diamide + 4 H2O + 4 ATP + 4 L-glutamine zwitterion | intracellular | 6.3.5.10 | Bcep1808_2530 or MetaCyc_GJNA_2600_MONOMER | -
ATP:cob(I)yrinic acid-a,c-diamide Cobeta-adenosyltransferase | H(+) + ATP + Cob(I)yrinate a,c diamide <=> adenosylcob(III)yrinate a,c-diamide + triphosphate(4-) | intracellular | 2.5.1.17 | Bcep1808_0697 or Bcep1808_1597 | -
ATP:cobinamide Cobeta-adenosyltransferase | H(+) + cob(I)inamide + ATP <=> triphosphate(4-) + adenosylcobinamide | intracellular | 2.5.1.17 | Bcep1808_0697 or Bcep1808_1597 or MetaCyc_GJNA_719_MONOMER or MetaCyc_GJNA_1643_MONOMER | -
R05221 | H(+) + ADP + adenosylcobinamide phosphate(1-) <=> ATP + adenosylcobinamide | intracellular | 2.7.1.156 | Bcep1808_2531 or MetaCyc_GJNA_2601_MONOMER | -
R06558 | H(+) + GTP + adenosylcobinamide <=> H(+) + GDP(2-) + adenosylcobinamide phosphate(1-) | intracellular | 2.7.1.156 | Bcep1808_2531 | -
adenosylcobyric acid:(R)-1-aminopropan-2-yl phosphate ligase | H(+) + ADP + adenosylcobinamide phosphate(1-) + phosphate <=> (R)-1-ammoniopropan-2-yl phosphate(1-) + ATP + adenosylcobyrate | intracellular | 6.3.1.10 | Bcep1808_0994 or Bcep1808_2532 or Bcep1808_2533 or MetaCyc_GJNA_2602_MONOMER | -
adenosylcobyric acid:(R)-1-aminopropan-2-ol ligase (ADP-forming) | H(+) + adenosylcobinamide + ADP + phosphate <=> (2R)-2-hydroxypropylammonium + ATP + adenosylcobyrate | intracellular | 6.3.1.10 | Bcep1808_0994 or Bcep1808_2532 or Bcep1808_2533 | -
adenosylcobinamide amidohydrolase | H2O + adenosylcobinamide <=> (2R)-2-hydroxypropylammonium + adenosylcobyrate | intracellular | 3.5.1.90 | Bcep1808_0994 or Bcep1808_2532 or Bcep1808_2533 | -
L-threonine-O-3-phosphate carboxy-lyase | H(+) + O-phosphonato-L-threonine(2-) <=> CO(2) + (R)-1-ammoniopropan-2-yl phosphate(1-) | intracellular | 4.1.1.81 | MetaCyc_GJNA_1025_MONOMER or MetaCyc_GJNA_2603_MONOMER | -
Uroporphyrinogen-III carboxy-lyase | 4 H(+) + uroporphyrinogen III(8-) <=> 4 CO(2) + coproporphyrinogen III(4-) | intracellular | 4.1.1.37 | Bcep1808_0120 or MetaCyc_GJNA_123_MONOMER | -
Uroporphyrinogen I carboxy-lyase | 4 H(+) + uroporphyrinogen I <=> 4 CO(2) + coproporphyrinogen I | intracellular | 4.1.1.37 | Bcep1808_0120 or MetaCyc_GJNA_123_MONOMER | -
ATP:cob(I)alamin Co-beta-adenosyltransferase | H(+) + ATP + cob(I)alamin <=> triphosphate(4-) + adenosylcobalamin | intracellular | 2.5.1.17 | MetaCyc_GJNA_719_MONOMER or MetaCyc_GJNA_1643_MONOMER | -
Hydroxymethylbilane hydro-lyase(cyclizing) | H2O + uroporphyrinogen III(8-) <=> preuroporphyrinogen(8-) | intracellular | 4.2.1.75 | Bcep1808_2508 | -
porphobilinogen:(4-[2-carboxyethyl]-3-[carboxymethyl]pyrrol-2-yl)methyltransferase (hydrolysing) | H2O + 4 porphobilinogen(1-) <=> 4 NH4(+) + preuroporphyrinogen(8-) | intracellular | 2.5.1.61, 4.2.1.24, 4.3.1.8 | Bcep1808_2509 | -
protoheme ferro-lyase (protoporphyrin-forming) | 2 H(+) + heme b <=> Fe(2+) + Protoporphyrin | intracellular | 4.99.1.1 | Bcep1808_0707 or MetaCyc_GJNA_729_MONOMER | -
5-aminolevulinate hydro-lyase (adding 5-aminolevulinate and cyclizing; porphobilinogen-forming) | H(+) + 2 H2O + porphobilinogen(1-) <=> 2 5-aminolevulinate | intracellular | 4.2.1.24 | Bcep1808_0360 or MetaCyc_GJNA_374_MONOMER | -
Precorrin 8X 11,12-methylmutase | H(+) + precorrin-8X(7-) <=> hydrogenobyrinate | intracellular | 5.4.1.2 | Bcep1808_1609 or MetaCyc_GJNA_1655_MONOMER | -

Genes: Bcep1808_0845, Bcep1808_0912, Bcep1808_2381, MetaCyc_GJNA_868_MONOMER, MetaCyc_GJNA_938_MONOMER, MetaCyc_GJNA_2449_MONOMER, Bcep1808_2599, Bcep1808_2937, MetaCyc_GJNA_3010_MONOMER, Bcep1808_0707, MetaCyc_GJNA_729_MONOMER, Bcep1808_1603, MetaCyc_GJNA_3041_MONOMER, MetaCyc_GJNA_1649_MONOMER, Bcep1808_0120, MetaCyc_GJNA_123_MONOMER, Bcep1808_2508, Bcep1808_1599, Bcep1808_2553, Bcep1808_5048, Bcep1808_2509, Bcep1808_0360, MetaCyc_GJNA_374_MONOMER, Bcep1808_0878, Bcep1808_3850, MetaCyc_GJNA_902_MONOMER, Bcep1808_0492, MetaCyc_GJNA_507_MONOMER, Bcep1808_1962, MetaCyc_GJNA_2019_MONOMER, MetaCyc_GJNA_2472_MONOMER, Bcep1808_2552, Bcep1808_1608, Bcep1808_1607, Bcep1808_1614, Bcep1808_1613, Bcep1808_1610, MetaCyc_GJNA_1660_MONOMER, Bcep1808_1609, MetaCyc_GJNA_1655_MONOMER, Bcep1808_1596, MetaCyc_GJNA_7679_MONOMER, MetaCyc_GJNA_7463_MONOMER, MetaCyc_GJNA_7141_MONOMER, MetaCyc_GJNA_6886_MONOMER, MetaCyc_GJNA_5564_MONOMER, MetaCyc_GJNA_6592_MONOMER, MetaCyc_GJNA_3876_MONOMER, MetaCyc_GJNA_1642_MONOMER, MetaCyc_GJNA_2589_MONOMER, MetaCyc_GJNA_2598_MONOMER, MetaCyc_GJNA_2953_MONOMER, Bcep1808_1602, MetaCyc_GJNA_1648_MONOMER, Bcep1808_0697, Bcep1808_1597, Bcep1808_2530, MetaCyc_GJNA_2600_MONOMER, MetaCyc_GJNA_719_MONOMER, MetaCyc_GJNA_1643_MONOMER, Bcep1808_2531, MetaCyc_GJNA_2601_MONOMER, Bcep1808_2536, MetaCyc_GJNA_2606_MONOMER, Bcep1808_2535, Bcep1808_2537, MetaCyc_GJNA_2607_MONOMER, Bcep1808_2938, Bcep1808_0994, Bcep1808_2532, Bcep1808_2533, MetaCyc_GJNA_2602_MONOMER, Bcep1808_1611, MetaCyc_GJNA_1657_MONOMER, Bcep1808_1598, Bcep1808_1612, MetaCyc_GJNA_1025_MONOMER, MetaCyc_GJNA_2603_MONOMER

Subsystem: Porphyrin and chlorophyll metabolism